Organism: Candidatus Thiodiazotropha endoloripes. Proteins placed by automatic annotation (unreviewed entries).

Sub-pathway: 5-aminolevulinate from L-glutamyl-tRNA(Glu)
Step 1 of 2: glutamyl-tRNA reductase (EC 1.2.1.70). Genes: hemA (A3196_01760, A0A1E2ULH3)
  (S)-4-amino-5-oxopentanoate + tRNA(Glu) + NADP(+) = L-glutamyl-tRNA(Glu) + NADPH + H(+) [RHEA:12344]
Step 2 of 2: glutamate-1-semialdehyde 2,1-aminomutase (EC 5.4.3.8). Genes: hemL (A3196_06110, A0A1E2UNV4)
  (S)-4-amino-5-oxopentanoate = 5-aminolevulinate [RHEA:14265]

Sub-pathway: coproporphyrinogen-III from 5-aminolevulinate
Step 1 of 4: porphobilinogen synthase (EC 4.2.1.24). Genes: A3196_05120 (A0A1E2UN80)
  2 5-aminolevulinate = porphobilinogen + 2 H2O + H(+) [RHEA:24064]
Step 2 of 4: hydroxymethylbilane synthase (EC 2.5.1.61). Genes: hemC (A3196_03385, A0A1E2UMW9)
  4 porphobilinogen + H2O = hydroxymethylbilane + 4 NH4(+) [RHEA:13185]
Step 3 of 4: uroporphyrinogen-III synthase (EC 4.2.1.75). Genes: A3196_03380 (A0A1E2UMD3)
  hydroxymethylbilane = uroporphyrinogen III + H2O [RHEA:18965]
Step 4 of 4: uroporphyrinogen decarboxylase (EC 4.1.1.37). Genes: hemE (A3196_04030, A0A1E2UML2)
  uroporphyrinogen III + 4 H(+) = coproporphyrinogen III + 4 CO2 [RHEA:19865]

Sub-pathway: protoporphyrinogen-IX from coproporphyrinogen-III (AdoMet route)
Step 1 of 1: coproporphyrinogen dehydrogenase (EC 1.3.98.3). Genes: A3196_16245 (A0A1E2UTU3)
  coproporphyrinogen III + 2 S-adenosyl-L-methionine = protoporphyrinogen IX + 2 5'-deoxyadenosine + 2 L-methionine + 2 CO2 [RHEA:15425]

Sub-pathway: protoporphyrinogen-IX from coproporphyrinogen-III (O2 route)
Step 1 of 1: coproporphyrinogen oxidase (EC 1.3.3.3). Genes: hemF (A3196_16610, A0A1E2UUA1)
  coproporphyrinogen III + O2 + 2 H(+) = protoporphyrinogen IX + 2 CO2 + 2 H2O [RHEA:18257]

Pathway: protoporphyrin-IX biosynthesis (porphyrin-containing compound metabolism) in Candidatus Thiodiazotropha endoloripes.
